# Bacterial secretion system - Vibrio aquimaris
KEGG pathway vaq03070
Organism: Vibrio aquimaris (Prokaryotes > Bacteria > other Gammaproteobacteria > Vibrio)
Genes are placed on KEGG's reference pathway by orthology. The organism may not use every step.
Only part of this genome's gene assignments is listed here.
Class: Environmental Information Processing > Membrane transport

Genes
epsC (FIV01_00515): Type II secretion system protein C [K02452]
pulD (FIV01_00520): Type II secretion system protein D precursor [K02453]
epsE1 (FIV01_00525): Type II secretion system protein E [K02454; EC 7.4.2.8]
epsF1 (FIV01_00530): Type II secretion system protein F [K02455]
epsG (FIV01_00535): Type II secretion system protein G precursor [K02456]
epsH (FIV01_00540): Type II secretion system protein H precursor [K02457]
gspI (FIV01_00545): Putative type II secretion system protein I precursor [K02458]
xcpW (FIV01_00550): Type II secretion system protein J precursor [K02459]
gspK1 (FIV01_00555): Putative type II secretion system protein K [K02460]
epsL1 (FIV01_00560): Type II secretion system protein L [K02461]
epsM (FIV01_00565): Type II secretion system protein M [K02462]
FIV01_11750: preprotein translocase subunit SecA [K03070; EC 7.4.2.8]
secB (FIV01_01055): Protein-export protein SecB [K03071]
FIV01_02975: preprotein translocase subunit SecD [K03072]
FIV01_20450: preprotein translocase subunit SecD [K03072]
FIV01_01290: preprotein translocase subunit SecE [K03073]
FIV01_02980: preprotein translocase subunit SecF [K03074]
FIV01_20455: preprotein translocase subunit SecF [K03074]
secG (FIV01_12010): Protein-export membrane protein SecG [K03075]
FIV01_13255: preprotein translocase subunit SecY [K03076]
ffh (FIV01_12420): Signal recognition particle protein [K03106; EC 3.6.5.4]
ftsY (FIV01_13830): Signal recognition particle receptor FtsY [K03110]
tatA (FIV01_14330): Sec-independent protein translocase protein TatA [K03116]
tatB (FIV01_14325): Sec-independent protein translocase protein TatB [K03117]
tatC (FIV01_14320): Sec-independent protein translocase protein TatC [K03118]
FIV01_02970: preprotein translocase subunit YajC [K03210]
yidC (FIV01_14715): Membrane protein insertase YidC [K03217]
spiA1 (FIV01_07400): Type III secretion system outer membrane protein SpiA precursor [K03219]
spiA2 (FIV01_15150): Type III secretion system outer membrane protein SpiA precursor [K03219]
spiA3 (FIV01_17465): Type III secretion system outer membrane protein SpiA precursor [K03219]
FIV01_07340: Type III secretion needle MxiH like protein [K03221]
yscJ1 (FIV01_07325): Yop proteins translocation lipoprotein J precursor [K03222]
yscJ2 (FIV01_15130): Yop proteins translocation lipoprotein J precursor [K03222]
yscN1 (FIV01_07290): putative ATP synthase YscN [K03224; EC 7.4.2.8]
yscN2 (FIV01_15205): putative ATP synthase YscN [K03224; EC 7.4.2.8]
yscN3 (FIV01_17460): putative ATP synthase YscN [K03224; EC 7.4.2.8]
FIV01_07275: hypothetical protein [K03225]
fliP2 (FIV01_07435): Flagellar biosynthetic protein FliP precursor [K03226]
fliP4 (FIV01_15225): Flagellar biosynthetic protein FliP precursor [K03226]
fliQ2 (FIV01_07430): Flagellar biosynthetic protein FliQ [K03227]
fliQ4 (FIV01_15230): Flagellar biosynthetic protein FliQ [K03227]
FIV01_07425: flagellar biosynthesis protein FliR [K03228]
FIV01_15235: flagellar biosynthesis protein FliR [K03228]
yscU1 (FIV01_07420): Yop proteins translocation protein U [K03229]
yscU2 (FIV01_15240): Yop proteins translocation protein U [K03229]
ssaV1 (FIV01_07295): Secretion system apparatus protein SsaV [K03230]
ssaV2 (FIV01_15285): Secretion system apparatus protein SsaV [K03230]
ssaV3 (FIV01_17540): Secretion system apparatus protein SsaV [K03230]
FIV01_15265: TyeA [K04058]
shlA (FIV01_02185): Hemolysin precursor [K11016]
shlB (FIV01_02190): Hemolysin transporter protein ShlB precursor [K11017]
FIV01_06850: Intracellular multiplication and macrophage-killing protein [K11891]
FIV01_20245: Intracellular multiplication and macrophage-killing protein [K11891]
FIV01_06855: hypothetical protein [K11892]
FIV01_20275: hypothetical protein [K11892]
FIV01_06925: hypothetical protein [K11903]
hcpA2 (FIV01_20165): Major exported protein [K11903]
FIV01_06945: Phage-related baseplate assembly protein [K11904]
FIV01_09550: Phage-related baseplate assembly protein [K11904]
FIV01_20170: Phage-related baseplate assembly protein [K11904]
FIV01_06865: Type VI secretion lipoprotein [K11906]
FIV01_20265: Type VI secretion lipoprotein [K11906]
clpB2 (FIV01_06890): Chaperone protein ClpB [K11907]
clpB3 (FIV01_20160): Chaperone protein ClpB [K11907]
tolC1 (FIV01_09425): Outer membrane protein TolC precursor [K12340]
tolC2 (FIV01_11940): Outer membrane protein TolC precursor [K12340]
